Mannose type O-glycan biosynthesis - Myotis davidii (David's myotis)
KEGG pathway myd00515
Organism: Myotis davidii (David's myotis) (Eukaryotes > Animals > Mammals > Chiroptera)
Genes are placed on KEGG's reference pathway by orthology. The organism may not use every step.
Class: Metabolism > Glycan biosynthesis and metabolism

O-glycan biosynthesis, mannose type (core M3) (module M00872, partly present):
1) Dolichyl phosphate D-mannose + [Protein]-L-serine => (Man)1 (Ser/Thr)1. Dolichyl phosphate D-mannose + [Protein]-L-serine <=> Dolichyl phosphate + G13027 (R07620, EC 2.4.1.109). Catalysed by dolichyl-phosphate-mannose-protein mannosyltransferase: POMT1 (102756063), POMT2 (102763673).
2) (Man)1 (Ser/Thr)1 => (GlcNAc)1 (Man)1 (Ser/Thr)1. UDP-N-acetyl-D-glucosamine + G13027 <=> UDP + G13087 (R11407, EC 2.4.1.312). Catalysed by protein O-mannose beta-1,4-N-acetylglucosaminyltransferase: POMGNT2 (102757264).
3) (GlcNAc)1 (Man)1 (Ser/Thr)1 => O-mannose core M3. G13087 + UDP-N-acetyl-D-galactosamine <=> O-mannose core M3 + UDP (R12292, EC 2.4.1.313). Catalysed by beta-1,3-N-acetylgalactosaminyltransferase 2: B3GALNT2 (102762905).
4) O-mannose core M3 => Phospho-core M3. O-mannose core M3 + ATP <=> Phospho-core M3 + ADP (R12293, EC 2.7.1.183). Catalysed by glycoprotein-mannosyl O6-kinase: POMK (102769516).
5) New starting compound: CTP + D-Ribitol 5-phosphate => CDP-ribitol. CTP + D-Ribitol 5-phosphate <=> Diphosphate + CDP-ribitol (R02921, EC 2.7.7.40). Catalysed by D-ribitol-5-phosphate cytidylyltransferase: CRPPA (102758358).
6) CDP-ribitol + Phospho-core M3 => (GalNAc)1 (GlcNAc)1 (Man)1 (Rib-ol)1 (P)2 (Ser/Thr)1. Phospho-core M3 + CDP-ribitol <=> G13093 + CMP (R12294, EC 2.7.8.-). Catalysed by fukutin: FKTN (102768258).
7) (GalNAc)1 (GlcNAc)1 (Man)1 (Rib-ol)1 (P)2 (Ser/Thr)1 => (GalNAc)1 (GlcNAc)1 (Man)1 (Rib-ol)2 (P)3 (Ser/Thr)1. Reaction R12295. No gene is listed for this step.
8) (GalNAc)1 (GlcNAc)1 (Man)1 (Rib-ol)2 (P)3 (Ser/Thr)1 => (GalNAc)1 (GlcNAc)1 (Man)1 (Rib-ol)2 (Xyl)1 (P)3 (Ser/Thr)1. UDP-D-xylose + G13094 <=> UDP + G13095 (R12244, EC 2.4.2.61). Catalysed by alpha-dystroglycan beta1,4-xylosyltransferase: RXYLT1 (102767891).
9) (GalNAc)1 (GlcNAc)1 (Man)1 (Rib-ol)2 (Xyl)1 (P)3 (Ser/Thr)1 => (GalNAc)1 (GlcA)1 (GlcNAc)1 (Man)1 (Rib-ol)2 (Xyl)1 (P)3 (Ser/Thr)1. G13095 + UDP-D-glucuronate <=> G13096 + UDP (R12296, EC 2.4.1.-). Catalysed by beta-1,4-glucuronyltransferase 1: B4GAT1 (102754559).
10) (GalNAc)1 (GlcA)1 (GlcNAc)1 (Man)1 (Rib-ol)2 (Xyl)1 (P)3 (Ser/Thr)1 => (GalNAc)1 (GlcA)1 (GlcNAc)1 (Man)1 (Rib-ol)2 (Xyl)2 (P)3 (Ser/Thr)1. G13096 + UDP-D-xylose <=> G13097 + UDP (R12297, EC 2.4.2.-). Catalysed by glycosyltransferase-like protein LARGE: LARGE1 (102766947), LARGE2 (102767528).
11) (GalNAc)1 (GlcA)1 (GlcNAc)1 (Man)1 (Rib-ol)2 (Xyl)2 (P)3 (Ser/Thr)1 => (GalNAc)1 (GlcA)2 (GlcNAc)1 (Man)1 (Rib-ol)2 (Xyl)2 (P)3 (Ser/Thr)1. G13097 + UDP-D-glucuronate <=> G13098 + UDP (R12298, EC 2.4.1.-). Catalysed by glycosyltransferase-like protein LARGE: LARGE1, LARGE2.

Further reactions:
(Man)1 (Ser/Thr)1 => (GlcNAc)1 (Man)1 (Ser/Thr)1. UDP-N-acetyl-D-glucosamine + G13027 <=> UDP + G13026 (R07619, EC 2.4.1.-). Catalysed by beta-1,2-N-acetylglucosaminyltransferase: POMGNT1 (102768988).
(GlcNAc)1 (Man)1 (Ser/Thr)1 => (GlcNAc)2 (Man)1 (Ser/Thr)1. UDP-N-acetyl-D-glucosamine + G13026 <=> UDP + G13028 (R07621, EC 2.4.1.-). Catalysed by mannosyl alpha-1,6-glycoprotein beta-1,6-N-acetyl-glucosaminyltransferase, isozyme B: MGAT5B (102764507).

Other genes on the map:
B3GAT1 (102768404): galactosylgalactosylxylosylprotein 3-beta-glucuronosyltransferase 1 [K00735; EC 2.4.1.135]
ST3GAL3 (102773348): N-acetyllactosaminide alpha-2,3-sialyltransferase (sialyltransferase 6) [K00781; EC 2.4.3.6]
FUT9 (102761474): 4-galactosyl-N-acetylglucosaminide 3-alpha-L-fucosyltransferase [K03663; EC 2.4.1.152]
FUT4 (102769225): galactoside alpha-1,3-fucosyltransferase 4 [K07632; EC 2.4.1.-]
B4GALT1 (102751484): beta-1,4-galactosyltransferase 1 [K07966; EC 2.4.1.22, 2.4.1.90, 2.4.1.38, 2.4.1.-]
B4GALT2 (102774860): beta-1,4-galactosyltransferase 2 [K07967; EC 2.4.1.22, 2.4.1.90, 2.4.1.38, 2.4.1.-]
102755410: beta-1,4-galactosyltransferase 3 [K07968; EC 2.4.1.90, 2.4.1.38, 2.4.1.-]
B4GALT3 (102770964): beta-1,4-galactosyltransferase 3 [K07968; EC 2.4.1.90, 2.4.1.38, 2.4.1.-]
CHST10 (102758033): carbohydrate 3-sulfotransferase 10 [K09674; EC 2.8.2.-]
B3GAT2 (102763619): galactosylgalactosylxylosylprotein 3-beta-glucuronosyltransferase 2 [K10157; EC 2.4.1.135]
